Protoheme biosynthesis in Aspergillus luchuensis

Class: Porphyrin-containing compound metabolism. Proteins placed by automatic annotation (unreviewed entries).

Sub-pathway: protoheme from protoporphyrin-IX
Step 1 of 1: protoporphyrin ferrochelatase (EC 4.98.1.1). Genes: HEM15 (AKAW2_60429S, A0A146FVH9)
  heme b + 2 H(+) = protoporphyrin IX + Fe(2+) [RHEA:22584]
